Csad
Organism: Mus musculus (translated from human by orthology)
Evidence: text mining, prediction, high-throughput screens or automatic expansion of pathway diagrams; not curated as such by hand
Identifier: Q9DBE0
Protein name: Cysteine sulfinic acid decarboxylase

Text-mined or predicted regulation:
Prdm14 (PR domain zinc finger protein 14) regulates transcription of Csad [PAZAR, DoRothEA confidence D; PMID 20953172]
Transcription factors without a cited paper, each regulates transcription of Csad: Cebpa, Ctcf, Egr1, Esr1, Ets1, Foxa1, Gata3, Hnf4a, Stat1, Tfap2c [PAZAR, DoRothEA confidence D]; Gabpa, Nr3c1 [ENCODE-proximal]; Znf263 [ENCODE-proximal, PAZAR, DoRothEA confidence D]